Pathway: Cyanoamino acid metabolism - Mixta gaviniae
KEGG pathway pgz00460
Organism: Mixta gaviniae (Prokaryotes > Bacteria > Enterobacteria > Mixta)
Projected from a reference pathway through KEGG orthologs, so not all of it need apply to this organism.
Class: Metabolism > Metabolism of other amino acids

Reactions
L-Asparagine => L-Aspartate. L-Asparagine + H2O <=> L-Aspartate + Ammonia (R00485, EC 3.5.1.1). Catalysed by L-asparaginase: C2E15_11535; L-asparaginase / beta-aspartyl-peptidase: C2E15_07330.
3-Cyano-L-alanine => gamma-Glutamyl-beta-cyanoalanine. 3-Cyano-L-alanine + L-Glutamate <=> gamma-Glutamyl-beta-cyanoalanine + H2O (R03970, EC 2.3.2.2). Catalysed by gamma-glutamyltranspeptidase / glutathione hydrolase: C2E15_01600.
3-Aminopropiononitrile => gamma-Glutamyl-beta-aminopropiononitrile. 3-Aminopropiononitrile + L-Glutamate <=> gamma-Glutamyl-beta-aminopropiononitrile + H2O (R03971, EC 2.3.2.2). Catalysed by gamma-glutamyltranspeptidase / glutathione hydrolase: C2E15_01600.
Dhurrin => (S)-4-Hydroxymandelonitrile. Dhurrin + H2O <=> (S)-4-Hydroxymandelonitrile + beta-D-Glucose (R10035, EC 3.2.1.21). Catalysed by beta-glucosidase: C2E15_07115.
Glycine <=> L-Serine. 5,10-Methylenetetrahydrofolate + Glycine + H2O <=> Tetrahydrofolate + L-Serine (R00945, EC 2.1.2.1). Catalysed by glycine hydroxymethyltransferase: C2E15_16000.
Prunasin => Mandelonitrile. Prunasin + H2O <=> Mandelonitrile + D-Glucose (R02558, EC 3.2.1.21). Catalysed by beta-glucosidase: C2E15_07115.
Amygdalin => Prunasin. Prunasin + D-Glucose <=> Amygdalin + H2O (R02985, EC 3.2.1.21). Catalysed by beta-glucosidase: C2E15_07115.
Lotaustralin => (2R)-2-Hydroxy-2-methylbutanenitrile. Lotaustralin + H2O <=> (2R)-2-Hydroxy-2-methylbutanenitrile + beta-D-Glucose (R10039, EC 3.2.1.21). Catalysed by beta-glucosidase: C2E15_07115.
Linamarin => Acetone cyanohydrin. Linamarin + H2O <=> Acetone cyanohydrin + beta-D-Glucose (R10040, EC 3.2.1.21). Catalysed by beta-glucosidase: C2E15_07115.
